Organism: Beta vulgaris subsp. vulgaris
Source: SugarbeetCyc enzyme list, placed on PMN pathways by enzyme name (computationally predicted pathway/genome database)

Steps:
1. UDP-α-D-glucuronate => UDP-α-D-galacturonate (EC 5.1.3.6)
   enzyme: UDP-glucuronate 4-epimerase, encoded by BV8_191980_QWHH, BV1_019010_RTSS, BV5_102110_QYME, BV3_065540_AJZE

Genes (4): BV8_191980_QWHH, BV1_019010_RTSS, BV5_102110_QYME, BV3_065540_AJZE

This is the pathway UDP-α-D-galacturonate biosynthesis I (from UDP-D-glucuronate)

Identifier: PWY-4861
Synonyms: UDP-galacturonic acid biosynthesis; UDP-GalA biosynthesis; UDP-D-galacturonate biosynthesis I (from UDP-D-glucuronate)
Pathway class: UDP-sugar Biosynthesis
Part of: UDP-sugars interconversion
Evidence in the reference record: computational

Summary (from the reference record of this pathway):
General Information: Galacturonate (GalA) is a major sugar residue of plant polysaccharides and a minor component of some plant arabinogalactan proteins [PMID 8727785]. GalA is also found in various cell-surface polysaccharides of different Gram-negative and Gram-positive bacteria (for review, see [PMID 15563616]). The incorporation of GalA into those polysaccharides is performed by transfer of the GalA residue from its activated nucleotide-sugar form: UDP-α-D-galacturonate (UDP-GalA). This nucleotide sugar is formed through the conversion of UDP-α-D-glucuronate (UDP-GlcA) to UDP-GalA by a nucleotide-sugar 4-epimerase. For some plants, the UDP-α-D-glucuronate biosynthesis (from myo-inositol) leading to the formation of UDP-GlcA from myo-inositol was shown to be a major source of UDP-GalA. However, myo-inositol is not always a quantitatively important source of carbon for cell wall uronide and pentose units.
